A KEGG organism pathway
Organism: Delftia tsuruhatensis (Prokaryotes > Bacteria > Betaproteobacteria > Delftia)
Derived from the reference map by orthology, which does not show that the pathway is active here.

[Reactions]
  L-Tyrosine <=> 3-(4-Hydroxyphenyl)pyruvate. L-Tyrosine + 2-Oxoglutarate <=> 3-(4-Hydroxyphenyl)pyruvate + L-Glutamate (R00734, EC 2.6.1.1, 2.6.1.57, 2.6.1.9). Catalysed by aspartate aminotransferase: BI380_26205; histidinol-phosphate aminotransferase: BI380_22515, BI380_09670, BI380_27505; aromatic-amino-acid transaminase: BI380_13380, BI380_06025.
  Prephenate => 3-(4-Hydroxyphenyl)pyruvate. Prephenate + NAD+ <=> 3-(4-Hydroxyphenyl)pyruvate + CO2 + NADH + H+ (R01728, EC 1.3.1.12). Catalysed by prephenate dehydrogenase: BI380_32375.

This pathway is Novobiocin biosynthesis - Delftia tsuruhatensis.
KEGG pathway dts00401
Class: Metabolism > Biosynthesis of other secondary metabolites
